Isoleucine, leucine, valine biosynthesis in Martelella mediterranea DSM 17316 MACL11

Genome GCF_002043005.1 (Alphaproteobacteria); 9 of 11 orthologous groups present.

- IlvA, Threonine deaminase (COG1171; EC 4.3.1.19): Mame_RS14190 (WP_018063141.1, 332 aa), Mame_RS15240 (WP_026173678.1, 317 aa), Mame_RS16735 (WP_018064323.1, 416 aa), Mame_RS25915 (WP_018067060.1, 333 aa)
  L-threonine = 2-oxobutanoate + NH4(+)
- IlvB, Acetolactate synthase large subunit (COG0028; EC 2.2.1.6): Mame_RS08595 (WP_018066141.1, 513 aa), Mame_RS11970 (WP_018063693.1, 591 aa), Mame_RS13680 (WP_018063041.1, 590 aa), Mame_RS18015 (WP_018067675.1, 593 aa), Mame_RS21745 (WP_018063568.1, 570 aa), Mame_RS23250 (WP_018063948.1, 570 aa), Mame_RS25545 (WP_018065869.1, 586 aa), Mame_RS26360 (WP_018067161.1, 558 aa)
  2 pyruvate + H(+) = (2S)-2-acetolactate + CO2
- IlvH, Acetolactate synthase small subunit (COG0440; EC 2.2.1.6): Mame_RS13685 (WP_018063042.1, 190 aa)
  2 pyruvate + H(+) = (2S)-2-acetolactate + CO2
- IlvD, Dihydroxyacid dehydratase (COG0129; EC 4.2.1.9): Mame_RS06230 (WP_018065169.1, 607 aa), Mame_RS11585 (WP_018063767.1, 589 aa), Mame_RS19775 (WP_026173607.1, 611 aa), Mame_RS26305 (WP_018067172.1, 579 aa), Mame_RS26365 (WP_018067160.1, 578 aa)
  (2R)-2,3-dihydroxy-3-methylbutanoate = 3-methyl-2-oxobutanoate + H2O
- LeuA, Isopropylmalate synthase (COG0119; EC 2.3.3.13): Mame_RS00675 (WP_018063432.1, 345 aa), Mame_RS00935 (WP_026173235.1, 315 aa), Mame_RS02490 (WP_018066305.1, 285 aa), Mame_RS13270 (WP_018066467.1, 539 aa), Mame_RS20430 (WP_018066774.1, 566 aa)
  3-methyl-2-oxobutanoate + acetyl-CoA + H2O = (2S)-2-isopropylmalate + CoA + H(+)
- LeuC, 3-isopropylmalate dehydratase large subunit (COG0065; EC 4.2.1.33): Mame_RS21070 (WP_018064438.1, 469 aa)
  (2R,3S)-3-isopropylmalate = (2S)-2-isopropylmalate
- LeuD, 3-isopropylmalate dehydratase small subunit (COG0066; EC 4.2.1.33): Mame_RS10470 (WP_018062713.1, 201 aa)
  (2R,3S)-3-isopropylmalate = (2S)-2-isopropylmalate
- IlvE, Branched-chain amino acid aminotransferase (COG0115; EC 2.6.1.42): Mame_RS03985 (WP_018065328.1, 285 aa), Mame_RS11735 (WP_018063737.1, 292 aa)
  L-leucine + 2-oxoglutarate = 4-methyl-2-oxopentanoate + L-glutamate
- AspB, Alanine aminotransferase (COG0436; EC 2.6.1.2): Mame_RS08665 (WP_018067513.1, 402 aa), Mame_RS09100 (WP_018067814.1, 411 aa), Mame_RS12285 (WP_018063628.1, 385 aa), Mame_RS15510 (WP_018065959.1, 405 aa), Mame_RS17145 (WP_018066555.1, 400 aa), Mame_RS21330 (WP_018064387.1, 388 aa), Mame_RS23150 (WP_018063927.1, 398 aa), Mame_RS25920 (WP_018067059.1, 406 aa)
  L-alanine + 2-oxoglutarate = pyruvate + L-glutamate
Not found in this genome: IlvC (COG0059), TyrB (COG1448)
